MapMan bin: Solute transport > carrier-mediated transport > MFS superfamily > iron-regulated metal cation transporter (FPN)
Species: Cucumis sativus L.
Database: MapMan bin assignment (PLAZA 5.0)
Identifier: 24.2.2.13
Parent bin: Solute transport > carrier-mediated transport > MFS superfamily

Genes assigned to this bin (2):
- CsaV3_4G026660
- CsaV3_2G007160
